# Protein translocation > chloroplast > outer envelope TOC translocation system > receptor GTPase (Toc90/120/132/159)

Organism: Panicum hallii
Source: MapMan bin assignment (PLAZA 5.0)

Genes assigned to this bin (5):
- Pahal.9G020400
- Pahal.3G120700
- Pahal.3G055200
- Pahal.9G394800
- Pahal.5G265700

Identifier: 23.1.2.2
Parent bin: Protein translocation > chloroplast > outer envelope TOC translocation system
